Organism: Solanum lycopersicum
Source: MapMan bin assignment (PLAZA 5.0)

Genes assigned to this bin (1):
- wee1 (protein kinase WEE1)

MapMan bin: Protein modification > phosphorylation > protein kinase (WEE)
Identifier: 18.4.19
Parent bin: Protein modification > phosphorylation
